# Pentose and glucuronate interconversions - Virgibacillus natechei
KEGG pathway vnt00040
Organism: Virgibacillus natechei (Prokaryotes > Bacteria > Bacilli > Virgibacillus)
Derived from the reference map by orthology, which does not show that the pathway is active here.
Only part of this genome's gene assignments is listed here.
Class: Metabolism > Carbohydrate metabolism

[Reactions]
  D-Xylulose <=> D-Xylulose 5-phosphate. ATP + D-Xylulose <=> ADP + D-Xylulose 5-phosphate (R01639, EC 2.7.1.17). Catalysed by xylulokinase: xylB (OLD84_16350), xylB (OLD84_16420).
  D-Glucose 1-phosphate => UDP-glucose. UTP + D-Glucose 1-phosphate <=> Diphosphate + UDP-glucose (R00289, EC 2.7.7.9). Catalysed by UTP--glucose-1-phosphate uridylyltransferase: galU (OLD84_16815).
  D-Glucuronate <=> D-Fructuronate (R01482, EC 5.3.1.12). Catalysed by glucuronate isomerase: uxaC (OLD84_03685).
  D-Mannonate <=> 2-Dehydro-3-deoxy-D-gluconate. D-Mannonate <=> 2-Dehydro-3-deoxy-D-gluconate + H2O (R05606, EC 4.2.1.8). Catalysed by mannonate dehydratase: uxuA (OLD84_16450).
  D-Galacturonate <=> D-Tagaturonate (R01983, EC 5.3.1.12). Catalysed by glucuronate isomerase: uxaC.
  L-Xylulose <=> L-Xylulose 1-phosphate. ATP + L-Xylulose <=> ADP + L-Xylulose 1-phosphate (R01902, EC 2.7.1.5). Catalysed by rhamnulokinase: rhaB (OLD84_16030).
  D-Xylose <=> D-Xylulose (R01432, EC 5.3.1.5). Catalysed by xylose isomerase: xylA (OLD84_16355), xylA (OLD84_16425).
  D-Ribulose 5-phosphate <=> D-Xylulose 5-phosphate (R01529, EC 5.1.3.1). Catalysed by ribulose-phosphate 3-epimerase: rpe (OLD84_08810).
  L-Arabinose <=> L-Ribulose (R01761, EC 5.3.1.4). Catalysed by L-arabinose isomerase: araA (OLD84_16325).
  L-Ribulose 5-phosphate <=> D-Xylulose 5-phosphate (R05850, EC 5.1.3.4). Catalysed by L-ribulose-5-phosphate 4-epimerase: araD (OLD84_16335).
